Organism: Alcanivorax sediminis. Proteins placed by automatic annotation (unreviewed entries).

Sub-pathway: L-threonine from L-aspartate
Step 1 of 5: aspartate kinase (EC 2.7.2.4). Genes: GFN93_15535 (A0A6N7LWK9)
  L-aspartate + ATP = 4-phospho-L-aspartate + ADP [RHEA:23776]
Step 2 of 5: aspartate-semialdehyde dehydrogenase (EC 1.2.1.11). Genes: asd (GFN93_11140, A0A6N7LWP7)
  L-aspartate 4-semialdehyde + phosphate + NADP(+) = 4-phospho-L-aspartate + NADPH + H(+) [RHEA:24284]
Step 3 of 5: homoserine dehydrogenase (EC 1.1.1.3). Genes: GFN93_08845 (A0A6N7LWA3)
  L-homoserine + NAD(+) = L-aspartate 4-semialdehyde + NADH + H(+) [RHEA:15757]
Step 4 of 5: homoserine kinase (EC 2.7.1.39). Genes: thrB (GFN93_02225, A0A6N7LRZ3)
  L-homoserine + ATP = O-phospho-L-homoserine + ADP + H(+) [RHEA:13985]
Step 5 of 5: threonine synthase (EC 4.2.3.1). Genes: GFN93_08850 (A0A6N7LVD7)
  O-phospho-L-homoserine + H2O = L-threonine + phosphate [RHEA:10840]

Pathway: L-threonine biosynthesis (amino-acid biosynthesis) in Alcanivorax sediminis.
